A KEGG organism pathway
Organism: Contarinia nasturtii (swede midge) (Eukaryotes > Animals > Insects > Diptera)
Derived from the reference map by orthology, which does not show that the pathway is active here.

Interactions and regulation (reference wiring, genes placed by orthology)
- por activates Wnt10 group (Wnt10, wg, 116338691 [WNT4], 116340784 [WNT6]).
- Wnt10 group activates fz2/fz/116340245 [FZD5_8] and arr.
- arr binds fz2/fz/116340245 [FZD5_8].
- fz2/fz/116340245 [FZD5_8] acts indirectly on dsh.
- dsh inhibits sgg.
- dsh binds CkIIalpha/CkIIbeta.
- sgg binds 116348021 [FRAT2].
- sgg inhibits 116346349 [CTNNB1]/116340440 [CTNNB1] by phosphorylation.
- 116348021 [FRAT2] binds dsh.
- 116346349 [CTNNB1]/116340440 [CTNNB1] activates pan.
- pan induces expression of Myc, Jra, kay and 116341650 [CCND2].
- Notum inhibits Wnt10 group.
- Pka-C1 binds Psn.
- Pka-C1 inhibits sgg.
- Pka-C1 phosphorylates 116346349 [CTNNB1]/116340440 [CTNNB1].
- Psn activates 116346349 [CTNNB1]/116340440 [CTNNB1].
- 116344411 [CSNK1A] binds 116342645 [AXIN1] and 116346349 [CTNNB1]/116340440 [CTNNB1].
- 116342645 [AXIN1] binds dco, dsh, sgg, 116343560 [APC] and 116346349 [CTNNB1]/116340440 [CTNNB1].
- 116343560 [APC] binds 116346349 [CTNNB1]/116340440 [CTNNB1] and dsh.
- Tak1 phosphorylates 116347129 [NLK].
- 116347129 [NLK] inhibits pan by phosphorylation.
- Sirt1 inhibits 116346349 [CTNNB1]/116340440 [CTNNB1].
- pont binds pan and 116346349 [CTNNB1]/116340440 [CTNNB1].
- Med activates pan.
- nej binds pan.
- shf inhibits Wnt10 group.
- nkd activates dsh.
- nkd inhibits dsh.
- dsh acts indirectly on Mtl group (Mtl, RhoL, 116341118 [RAC1], 116350186 [RAC1]).
- dsh binds Vang.
- Mtl group activates 116345496 [JNK].
- 116343560 [APC] binds 116347453 [SKP1] group (116347453 [SKP1], 116340615 [SKP1], 116340743 [SKP1], 116347984 [SKP1], 116348238 [SKP1], 116348263 [SKP1], 116348267 [SKP1], 116349741 [SKP1], 116349742 [SKP1], 116350093 [SKP1], 116350513 [SKP1], 116350981 [SKP1]).
- 116347453 [SKP1] group binds ebi.
- ebi binds 116343560 [APC].
- ebi ubiquitinates 116346349 [CTNNB1]/116340440 [CTNNB1].
- sina binds 116348811 [CACYBP] and 116346349 [CTNNB1]/116340440 [CTNNB1].
- 116348811 [CACYBP] binds 116347453 [SKP1] group.
- slmb/116349481 [FBXW1_11] ubiquitinates 116346349 [CTNNB1]/116340440 [CTNNB1].
- slmb/116349481 [FBXW1_11] binds 116347453 [SKP1] group.
- 116347453 [SKP1] group binds 116346541 [CUL1] group (116346541 [CUL1], 116347772 [CUL1], 116349356 [CUL1], 116350344 [CUL1], 116351372 [CUL1]).
- 116346541 [CUL1] group binds Roc1a.
- 116338698 [CTBP]/116347146 [CTBP] inhibits pan.
- gro/116340510 [GRO] inhibits pan.
- p120ctn inhibits pan.
- Rho1 acts indirectly on 116345496 [JNK].
- Rho1 dissociates from DAAM.
- DAAM binds dsh.
- fz2/fz/116340245 [FZD5_8] binds dlp, 116336816 [ROR1] and dnt.
- fz2/fz/116340245 [FZD5_8] acts indirectly on norpA/Plc21C.
- norpA/Plc21C is linked to 116344619 [CAMK2]/116343556 [CAMK2], 116340343 [PPP3C]/116344080 [PPP3R] and Pkc53E via Calcium cation.

Genes
- por (116345220): protein-serine O-palmitoleoyltransferase porcupine [K00181; EC 2.3.1.250]
- wg (116340781): protein wingless [K03209]
- 116338691: protein Wnt-1-like [K00408]
- 116340784: protein Wnt-1-like [K00445]
- Wnt10 (116340783): protein Wnt-10a [K01357]
- Notum (116338570): palmitoleoyl-protein carboxylesterase NOTUM [K19882; EC 3.1.1.98]
- shf (116339405): protein shifted isoform X1 [K01691]
- 116345521: leucine-rich repeat-containing G-protein coupled receptor 5-like [K08399]
- 116347977: leucine-rich repeat-containing G-protein coupled receptor 5-like isoform X1 [K08399]
- fz (116352340): frizzled [K02432]
- fz2 (116339505): frizzled-2 isoform X1 [K02375]
- 116340245: frizzled-2-like [K02375]
- arr (116342923): low-density lipoprotein receptor-related protein 6 [K03068]
- dco (116337353): discs overgrown protein kinase [K08960; EC 2.7.11.1]
- dsh (116352143): segment polarity protein dishevelled isoform X1 [K02353]
- 116348021: uncharacterized protein LOC116348021 [K03096]
- CkIIalpha (116345735): casein kinase II subunit alpha [K03097; EC 2.7.11.1]
- CkIIbeta (116342799): casein kinase II subunit beta isoform X1 [K03115]
- nkd (116345589): protein naked cuticle [K03213]
- sgg (116343022): glycogen synthase kinase-3 beta isoform X1 [K03083; EC 2.7.11.26]
- 116346349: armadillo segment polarity protein-like [K02105]
- 116340440: armadillo segment polarity protein-like [K02105]
- 116342645: axin-like isoform X1 [K02157]
- 116343560: uncharacterized protein LOC116343560 [K02085]
- 116344411: casein kinase I-like [K08957; EC 2.7.11.1]
- pan (116340013): myb-like protein I isoform X1 [K04491]
- Cby (116337599): protein chibby homolog 1 [K23402]
- 116338758: colorectal mutant cancer protein [K26734]
- Sirt1 (116344668): NAD-dependent protein deacetylase sirtuin-1 isoform X1 [K11411; EC 2.3.1.286]
- 116338698: C-terminal-binding protein-like [K04496; EC 1.1.1.428]
- 116347146: C-terminal-binding protein-like isoform X1 [K04496; EC 1.1.1.428]
- 116340510: protein groucho-like [K04497]
- gro (116348923): protein groucho isoform X1 [K04497]
- p120ctn (116345429): catenin delta-2 isoform X1 [K23491]
- nej (116344416): histone acetyltransferase p300 isoform X1 [K04498; EC 2.3.1.48]
- pont (116343799): ruvB-like helicase 1 [K04499; EC 5.6.2.4]
- Med (116350685): mothers against decapentaplegic homolog 4 isoform X1 [K04501]
- Smox (116350367): mothers against decapentaplegic homolog 3 [K23605]
- Tak1 (116344782): mitogen-activated protein kinase kinase kinase 7 isoform X1 [K04427; EC 2.7.11.25]
- 116347129: LOW QUALITY PROTEIN: serine/threonine-protein kinase NLK-like [K04468; EC 2.7.11.24]
- Myc (116341869): myc protein [K04377]
- Jra (116350146): transcription factor AP-1 [K04448]
- kay (116339182): transcription factor kayak isoform X1 [K04502]
- 116341650: G1/S-specific cyclin-D2 [K10151]
- Psn (116337738): presenilin homolog isoform X1 [K04505; EC 3.4.23.-]
- Pka-C1 (116343576): cAMP-dependent protein kinase catalytic subunit 1 [K04345; EC 2.7.11.11]
- sina (116346899): E3 ubiquitin-protein ligase sina [K04506; EC 2.3.2.27]
- 116348811: calcyclin-binding protein [K04507]
- 116347453: S-phase kinase-associated protein 1-like [K03094]
- 116340615: S-phase kinase-associated protein 1-like [K03094]
- 116340743: S-phase kinase-associated protein 1-like [K03094]
- 116347984: S-phase kinase-associated protein 1-like [K03094]
- 116348238: S-phase kinase-associated protein 1-like [K03094]
- 116348263: S-phase kinase-associated protein 1-like [K03094]
- 116348267: S-phase kinase-associated protein 1-like [K03094]
- 116349741: uncharacterized protein LOC116349741 isoform X1 [K03094]
- 116349742: S-phase kinase-associated protein 1-like [K03094]
- 116350093: S-phase kinase-associated protein 1-like [K03094]
- 116350513: S-phase kinase-associated protein 1-like [K03094]
- 116350981: S-phase kinase-associated protein 1-like [K03094]
- ebi (116341552): F-box-like/WD repeat-containing protein TBL1XR1 [K04508]
- 116349481: beta-TrCP-like [K03362]
- slmb (116349482): F-box/WD repeat-containing protein 11 [K03362]
- 116346541: cullin homolog 1-like [K03347]
- 116347772: cullin-1-like [K03347]
- 116349356: cullin-1-like [K03347]
- 116350344: cullin-1-like [K03347]
- 116351372: cullin-1-like [K03347]
- Roc1a (116347560): RING-box protein 1A [K03868; EC 2.3.2.32]
- dlp (116342737): glypican-6 [K08110]
- 116336816: probable serine/threonine-protein kinase dyrk1 [K05122; EC 2.7.10.1]
- dnt (116342069): tyrosine-protein kinase Dnt [K05128; EC 2.7.10.1]
- Vang (116345313): vang-like protein 1 [K04510]
- DAAM (116342419): disheveled-associated activator of morphogenesis 1 [K04512]
- Rho1 (116337771): ras-like GTP-binding protein Rho1 isoform X1 [K04513]
- 116341118: ras-like GTP-binding protein RhoL [K04392]
- Mtl (116341682): ras-related C3 botulinum toxin substrate 1 [K04392]
- 116350186: ras-related protein Rac1 [K04392]
- RhoL (116343003): ras-like GTP-binding protein RhoL [K04392]
- 116345496: stress-activated protein kinase JNK-like [K04440; EC 2.7.11.24]
- norpA (116344637): 1-phosphatidylinositol 4,5-bisphosphate phosphodiesterase isoform X1 [K05858; EC 3.1.4.11]
- Plc21C (116340535): 1-phosphatidylinositol 4,5-bisphosphate phosphodiesterase classes I and II [K05858; EC 3.1.4.11]
- 116344619: calcium/calmodulin-dependent protein kinase type II alpha chain-like [K04515; EC 2.7.11.17]
- 116343556: calcium/calmodulin-dependent protein kinase type II alpha chain [K04515; EC 2.7.11.17]
- 116340343: serine/threonine-protein phosphatase 2B catalytic subunit 2-like isoform X1 [K04348; EC 3.1.3.16]
- 116344080: calcineurin subunit B type 2 [K06268]
- Pkc53E (116340356): protein kinase C, brain isozyme isoform X1 [K02677; EC 2.7.11.13]

The pathway described above: Wnt signaling pathway - Contarinia nasturtii (swede midge)
KEGG pathway cns04310
Class: Environmental Information Processing > Signal transduction
